# beta-Alanine metabolism - Cupriavidus cauae
KEGG pathway ccax00410
Organism: Cupriavidus cauae (Prokaryotes > Bacteria > Betaproteobacteria > Cupriavidus)
The steps and any description are KEGG's general ones. This genome's genes are matched to them by orthology.
Class: Metabolism > Metabolism of other amino acids

Reactions
  Propanoyl-CoA <=> Propenoyl-CoA. Electron-transferring flavoprotein + Propanoyl-CoA <=> Reduced electron-transferring flavoprotein + Propenoyl-CoA (R04432, EC 1.3.8.1). Catalysed by butyryl-CoA dehydrogenase: KZ686_04360.
  Propenoyl-CoA <=> 3-Hydroxypropionyl-CoA. 3-Hydroxypropionyl-CoA <=> Propenoyl-CoA + H2O (R03045, EC 4.2.1.17). Catalysed by enoyl-CoA hydratase: KZ686_01520.
  3-Oxopropanoate => Acetyl-CoA. 3-Oxopropanoate + CoA + NAD+ <=> Acetyl-CoA + CO2 + NADH + H+ (R00705, EC 1.2.1.18, 1.2.1.27). Catalysed by malonate-semialdehyde dehydrogenase (acetylating) / methylmalonate-semialdehyde dehydrogenase: KZ686_16855, KZ686_17830.
  3-Oxopropanoate => Acetyl-CoA. 3-Oxopropanoate + CoA + NADP+ <=> Acetyl-CoA + CO2 + NADPH + H+ (R00706, EC 1.2.1.18). Catalysed by malonate-semialdehyde dehydrogenase (acetylating) / methylmalonate-semialdehyde dehydrogenase: KZ686_16855, KZ686_17830.
  3-Oxopropanoate <=> beta-Alanine. L-Alanine + 3-Oxopropanoate <=> Pyruvate + beta-Alanine (R00907, EC 2.6.1.18). Catalysed by beta-alanine--pyruvate transaminase: KZ686_05065.
  beta-Alanine <=> 3-Oxopropanoate. beta-Alanine + 2-Oxoglutarate <=> 3-Oxopropanoate + L-Glutamate (R00908, EC 2.6.1.19). Catalysed by 4-aminobutyrate aminotransferase: KZ686_18480.
  beta-Alanine => Pantothenate. ATP + (R)-Pantoate + beta-Alanine <=> AMP + Diphosphate + Pantothenate (R02473, EC 6.3.2.1). Catalysed by pantoate--beta-alanine ligase: panC (KZ686_06495).
  L-Aspartate => beta-Alanine. L-Aspartate <=> beta-Alanine + CO2 (R00489, EC 4.1.1.11). Catalysed by aspartate 1-decarboxylase: KZ686_00865.
  Malonyl-CoA => Acetyl-CoA. Malonyl-CoA <=> Acetyl-CoA + CO2 (R00233, EC 4.1.1.9). Catalysed by malonyl-CoA decarboxylase: KZ686_06380.
  5,6-Dihydrouracil <=> 3-Ureidopropionate. 5,6-Dihydrouracil + H2O <=> 3-Ureidopropionate (R02269, EC 3.5.2.2). Catalysed by dihydropyrimidinase: hydA (KZ686_20225).
  3-Ureidopropionate <=> beta-Alanine. 3-Ureidopropionate + H2O <=> beta-Alanine + CO2 + Ammonia (R00905, EC 3.5.1.6). Catalysed by beta-ureidopropionase / N-carbamoyl-L-amino-acid hydrolase: KZ686_18245, KZ686_18455.
  3-Aminopropanal => beta-Alanine. 3-Aminopropanal + NAD+ + H2O <=> beta-Alanine + NADH + H+ (R00904, EC 1.2.1.3). Catalysed by aldehyde dehydrogenase (NAD+): KZ686_11950, KZ686_14730, KZ686_21375.
  4-Aminobutyraldehyde => 4-Aminobutanoate. 4-Aminobutyraldehyde + NAD+ + H2O <=> 4-Aminobutanoate + NADH + H+ (R02549, EC 1.2.1.3). Catalysed by aldehyde dehydrogenase (NAD+): KZ686_11950, KZ686_14730, KZ686_21375.
